Chlorella Ohadii GEM (fayazsoleymani/c_ohadii_GEM): 1-butanol autotrophic biosynthesis (engineered)
Organism: Chlorella ohadii
4 reactions and 12 genes.
The model file names no subsystems; reactions are grouped by the subsystem or pathway that their identifiers have in BiGG, VMH, KEGG or MetaCyc, so a group may be only a fragment of its pathway.

- ATP + 3-phospho-D-glycerate => 3-phospho-D-glyceroyl phosphate + ADP in the chloroplast. phosphoglycerate kinase;3-phosphoglycerate kinase (EC 2.7.2.3), encoded by KAI7841103.1 or KAI7844575.1.
- CoA [cytoplasm] + NAD+ [cytoplasm] + pyruvate [cytoplasm] => pmet_PYRUVDEH-RXN [0]. pyruvate dehydrogenase (EC 1.2.1.104), encoded by KAI7839906.1 and KAI7839908.1 and KAI7841585.1 and KAI7843060.1 and KAI7844732.1 and KAI7846180.1.
- phosphoenolpyruvate + H2O => 2-phospho-D-glycerate in the cytoplasm. phosphoglycerate enolase;phosphopyruvate hydratase (EC 4.2.1.11), encoded by KAI7836164.1.
- 2-phospho-D-glycerate [cytoplasm] => pmet_3PGAREARR-RXN [0]. 2,3-bisphosphoglycerate-independent phosphoglycerate mutase;2,3-bisphosphoglycerate-dependent phosphoglycerate mutase;cofactor-independent phosphoglycerate mutase (EC 5.4.2.12), encoded by KAI7842857.1 or KAI7837955.1 or KAI7845742.1.

Genes: KAI7841103.1, KAI7844575.1, KAI7842857.1, KAI7837955.1, KAI7845742.1, KAI7839906.1, KAI7839908.1, KAI7841585.1, KAI7843060.1, KAI7844732.1, KAI7846180.1, KAI7836164.1